A0A3L6DIY8
Organism: Zea mays

Ligands in cell-cell communication lists:
- A0A1D6G6C4: listed by PlantPhoneDB; from orthologs
- A0A1D6N3D6: listed by PlantPhoneDB; from orthologs
- A0A3L6FCR2: listed by PlantPhoneDB; from orthologs
- B6SYH2: listed by PlantPhoneDB; from orthologs
- B6U501: listed by PlantPhoneDB; from orthologs